A KEGG organism pathway
Organism: Candidatus Nitrososphaera evergladensis (Prokaryotes > Archaea > Nitrososphaerota > Nitrososphaera)
The steps and any description are KEGG's general ones. This genome's genes are matched to them by orthology.

[Reaction sequence 1 (genes listed for only part of it)]
1. 3-Methyl-2-oxobutanoic acid => 2-Dehydropantoate. 5,10-Methylenetetrahydrofolate + 3-Methyl-2-oxobutanoic acid + H2O <=> Tetrahydrofolate + 2-Dehydropantoate (R01226, EC 2.1.2.11). Catalysed by 3-methyl-2-oxobutanoate hydroxymethyltransferase: NTE_02601.
2. 2-Dehydropantoate <=> (R)-Pantoate. Reaction R02472. No gene is listed for this step.
3. (R)-Pantoate => (R)-4-Phosphopantoate. ATP + (R)-Pantoate <=> ADP + (R)-4-Phosphopantoate (R09378, EC 2.7.1.169). Catalysed by pantoate kinase: NTE_02599.
4. (R)-4-Phosphopantoate => D-4'-Phosphopantothenate. ATP + (R)-4-Phosphopantoate + beta-Alanine <=> AMP + Diphosphate + D-4'-Phosphopantothenate (R09379, EC 6.3.2.36). Catalysed by 4-phosphopantoate---beta-alanine ligase: NTE_02600.
5. D-4'-Phosphopantothenate => (R)-4'-Phosphopantothenoyl-L-cysteine. CTP + D-4'-Phosphopantothenate + L-Cysteine <=> CMP + Diphosphate + (R)-4'-Phosphopantothenoyl-L-cysteine (R04231, EC 6.3.2.5). Catalysed by phosphopantothenoylcysteine decarboxylase / phosphopantothenate---cysteine ligase: NTE_02602.
6. (R)-4'-Phosphopantothenoyl-L-cysteine => Pantetheine 4'-phosphate. (R)-4'-Phosphopantothenoyl-L-cysteine <=> Pantetheine 4'-phosphate + CO2 (R03269, EC 4.1.1.36). Catalysed by phosphopantothenoylcysteine decarboxylase / phosphopantothenate---cysteine ligase: NTE_02602.
7. Pantetheine 4'-phosphate <=> Dephospho-CoA. ATP + Pantetheine 4'-phosphate <=> Diphosphate + Dephospho-CoA (R03035, EC 2.7.7.3). Catalysed by pantetheine-phosphate adenylyltransferase: NTE_01423.
8. Dephospho-CoA => CoA. GTP + Dephospho-CoA <=> GDP + CoA (R12608, EC 2.7.1.237). Catalysed by GTP-dependent dephospho-CoA kinase: NTE_01707.

[Further reactions]
L-Valine <=> 3-Methyl-2-oxobutanoic acid. L-Valine + 2-Oxoglutarate <=> 3-Methyl-2-oxobutanoic acid + L-Glutamate (R01214, EC 2.6.1.42). Catalysed by branched-chain amino acid aminotransferase: NTE_00018, NTE_02306.
Pyruvate => (S)-2-Acetolactate. (S)-2-Acetolactate + CO2 <=> 2 Pyruvate (R00226, EC 2.2.1.6). Catalysed by acetolactate synthase I/II/III large subunit: NTE_02178; acetolactate synthase I/III small subunit: NTE_02177.
(S)-2-Acetolactate => (R)-2,3-Dihydroxy-3-methylbutanoate. (R)-2,3-Dihydroxy-3-methylbutanoate + NADP+ <=> (S)-2-Acetolactate + NADPH + H+ (R04439, EC 1.1.1.86). Catalysed by ketol-acid reductoisomerase: NTE_01112.
(R)-2,3-Dihydroxy-3-methylbutanoate => 3-Methyl-2-oxobutanoic acid. (R)-2,3-Dihydroxy-3-methylbutanoate <=> 3-Methyl-2-oxobutanoic acid + H2O (R04441, EC 4.2.1.9). Catalysed by dihydroxy-acid dehydratase: NTE_01783.
5,6-Dihydrouracil => 3-Ureidopropionate. 5,6-Dihydrouracil + H2O <=> 3-Ureidopropionate (R02269, EC 3.5.2.2). Catalysed by dihydropyrimidinase: NTE_01478.

This pathway is Pantothenate and CoA biosynthesis - Candidatus Nitrososphaera evergladensis.
KEGG pathway nev00770
Class: Metabolism > Metabolism of cofactors and vitamins

[Modules complete in this genome]
Valine/isoleucine biosynthesis, pyruvate => valine / 2-oxobutanoate => isoleucine (M00019)
